Carbon fixation pathways in prokaryotes - Candidatus Ruthia endofausta
KEGG pathway reo00720
Organism: Candidatus Ruthia endofausta (Prokaryotes > Bacteria > other Gammaproteobacteria > Ruthturnera)
Genes are placed on KEGG's reference pathway by orthology. The organism may not use every step.
Class: Metabolism > Energy metabolism

## Reactions
  Acetyl-CoA => Malonyl-CoA. ATP + Acetyl-CoA + HCO3- <=> ADP + Orthophosphate + Malonyl-CoA (R00742, EC 6.4.1.2). Catalysed by acetyl-CoA carboxylase, biotin carboxylase subunit: accC (HUE58_05510); acetyl-CoA carboxylase carboxyl transferase subunit alpha: HUE58_06440; acetyl-CoA carboxylase carboxyl transferase subunit beta: HUE58_05305; acetyl-CoA carboxylase biotin carboxyl carrier protein: HUE58_05505.
  Fumarate <=> (S)-Malate. (S)-Malate <=> Fumarate + H2O (R01082, EC 4.2.1.2). Catalysed by fumarate hydratase, class I: HUE58_00145.
  Succinate => Succinyl-CoA. ATP + Succinate + CoA <=> ADP + Orthophosphate + Succinyl-CoA (R00405, EC 6.2.1.5). Catalysed by succinyl-CoA synthetase alpha subunit: sucD (HUE58_06605); succinyl-CoA synthetase beta subunit: sucC (HUE58_06610).
  2-Oxoglutarate => Isocitrate. Isocitrate + NADP+ <=> 2-Oxoglutarate + CO2 + NADPH + H+ (R00267, EC 1.1.1.42). Catalysed by isocitrate dehydrogenase: icd (HUE58_01645).
  Isocitrate => cis-Aconitate. Isocitrate <=> cis-Aconitate + H2O (R01900, EC 4.2.1.3). Catalysed by aconitate hydratase 2 / 2-methylisocitrate dehydratase: acnB (HUE58_05055).
  cis-Aconitate => Citrate. Citrate <=> cis-Aconitate + H2O (R01325, EC 4.2.1.3). Catalysed by aconitate hydratase 2 / 2-methylisocitrate dehydratase: acnB.
  10-Formyltetrahydrofolate => 5,10-Methenyltetrahydrofolate. 5,10-Methenyltetrahydrofolate + H2O <=> 10-Formyltetrahydrofolate + H+ (R01655, EC 3.5.4.9). Catalysed by methylenetetrahydrofolate dehydrogenase (NADP+) / methenyltetrahydrofolate cyclohydrolase: folD (HUE58_04195).
  5,10-Methenyltetrahydrofolate => 5,10-Methylenetetrahydrofolate. 5,10-Methylenetetrahydrofolate + NADP+ <=> 5,10-Methenyltetrahydrofolate + NADPH (R01220, EC 1.5.1.5). Catalysed by methylenetetrahydrofolate dehydrogenase (NADP+) / methenyltetrahydrofolate cyclohydrolase: folD.
  5,10-Methylenetetrahydrofolate => 5-Methyltetrahydrofolate. 5-Methyltetrahydrofolate + NAD+ <=> 5,10-Methylenetetrahydrofolate + NADH + H+ (R07168, EC 1.5.1.54). Catalysed by methylenetetrahydrofolate reductase (NADH): metF (HUE58_04265).
  Acetate => Acetyl-CoA. ATP + Acetate + CoA <=> AMP + Diphosphate + Acetyl-CoA (R00235, EC 6.2.1.1). Catalysed by acetyl-CoA synthetase: acs (HUE58_01560).
